UDP-N-acetyl-alpha-D-glucosamine biosynthesis in Mycetocola lacteus

Class: Nucleotide-sugar biosynthesis. Proteins placed by automatic annotation (unreviewed entries).

Sub-pathway: UDP-N-acetyl-alpha-D-glucosamine from N-acetyl-alpha-D-glucosamine 1-phosphate
Step 1 of 1: UDP-N-acetylglucosamine diphosphorylase (EC 2.7.7.23); glucosamine-1-phosphate N-acetyltransferase (EC 2.3.1.157). Genes: glmU (D9V34_01520, A0A3L7AKH4)
  N-acetyl-alpha-D-glucosamine 1-phosphate + UTP + H(+) = UDP-N-acetyl-alpha-D-glucosamine + diphosphate [RHEA:13509]
  alpha-D-glucosamine 1-phosphate + acetyl-CoA = N-acetyl-alpha-D-glucosamine 1-phosphate + CoA + H(+) [RHEA:13725]
